Riboflavin biosynthesis in Kosakonia oryziphila

Class: Cofactor biosynthesis. Proteins placed by automatic annotation (unreviewed entries).

Sub-pathway: 2-hydroxy-3-oxobutyl phosphate from D-ribulose 5-phosphate
Step 1 of 1: 3,4-dihydroxy-2-butanone-4-phosphate synthase (EC 4.1.99.12). Genes: ribB (GA0061070_107020, A0A1C4GIZ8)
  D-ribulose 5-phosphate = (2S)-2-hydroxy-3-oxobutyl phosphate + formate + H(+) [RHEA:18457]

Sub-pathway: 5-amino-6-(D-ribitylamino)uracil from GTP
Step 1 of 4: GTP cyclohydrolase II (EC 3.5.4.25). Genes: ribA (GA0061070_1007128, A0A1C4BGJ1)
  GTP + 4 H2O = 2,5-diamino-6-hydroxy-4-(5-phosphoribosylamino)-pyrimidine + formate + 2 phosphate + 3 H(+) [RHEA:23704]
Step 2 of 4: diaminohydroxyphosphoribosylaminopyrimidine deaminase (EC 3.5.4.26); 5-amino-6-(5-phosphoribosylamino)uracil reductase (EC 1.1.1.193). Genes: GA0061070_103156 (A0A1C4F5M9)
  2,5-diamino-6-hydroxy-4-(5-phosphoribosylamino)-pyrimidine + H2O + H(+) = 5-amino-6-(5-phospho-D-ribosylamino)uracil + NH4(+) [RHEA:21868]
  5-amino-6-(5-phospho-D-ribitylamino)uracil + NADP(+) = 5-amino-6-(5-phospho-D-ribosylamino)uracil + NADPH + H(+) [RHEA:17845]

Sub-pathway: riboflavin from 2-hydroxy-3-oxobutyl phosphate and 5-amino-6-(D-ribitylamino)uracil
Step 1 of 2: 6,7-dimethyl-8-ribityllumazine synthase (EC 2.5.1.78). Genes: ribH (GA0061070_103155, A0A1C4F5L9)
  (2S)-2-hydroxy-3-oxobutyl phosphate + 5-amino-6-(D-ribitylamino)uracil = 6,7-dimethyl-8-(1-D-ribityl)lumazine + phosphate + 2 H2O + H(+) [RHEA:26152]
Step 2 of 2: riboflavin synthase (EC 2.5.1.9). Genes: GA0061070_103329 (A0A1C4F962)
  2 6,7-dimethyl-8-(1-D-ribityl)lumazine + H(+) = 5-amino-6-(D-ribitylamino)uracil + riboflavin [RHEA:20772]
